# Polyketide sugar unit biosynthesis - Sphingobacterium zhuxiongii
KEGG pathway sphe00523
Organism: Sphingobacterium zhuxiongii (Prokaryotes > Bacteria > Bacteroidota > Sphingobacterium)
Derived from the reference map by orthology, which does not show that the pathway is active here.
Class: Metabolism > Metabolism of terpenoids and polyketides

dTDP-L-Rha biosynthesis, Glc-1P => dTDP-L-Rha (module M00793, complete in this genome):
1. D-Glucose 1-phosphate => dTDP-glucose. dTTP + D-Glucose 1-phosphate <=> Diphosphate + dTDP-glucose (R02328, EC 2.7.7.24). Catalysed by glucose-1-phosphate thymidylyltransferase: rfbA (GFH32_17270).
2. dTDP-glucose => dTDP-4-oxo-6-deoxy-D-glucose. dTDP-glucose <=> dTDP-4-oxo-6-deoxy-D-glucose + H2O (R06513, EC 4.2.1.46). Catalysed by dTDP-glucose 4,6-dehydratase: GFH32_16570, rfbB (GFH32_17285).
3. dTDP-4-oxo-6-deoxy-D-glucose <=> dTDP-4-dehydro-beta-L-rhamnose (R06514, EC 5.1.3.13). Catalysed by dTDP-4-dehydrorhamnose 3,5-epimerase: rfbC (GFH32_17280).
4. dTDP-4-dehydro-beta-L-rhamnose => dTDP-L-rhamnose. dTDP-L-rhamnose + NADP+ <=> dTDP-4-dehydro-beta-L-rhamnose + NADPH + H+ (R02777, EC 1.1.1.133). Catalysed by dTDP-4-dehydrorhamnose reductase: GFH32_03030, rfbD (GFH32_17275).

Compounds on the reference map, across all species:
D-Glucose 1-phosphate; dTDP-4-dehydro-beta-L-rhamnose; dTDP-glucose; dTDP-6-deoxy-beta-L-talose; dTDP-L-rhamnose; dTDP-4-amino-4,6-dideoxy-D-glucose; dTDP-D-glucuronate; dTDP-3,4-dioxo-2,6-dideoxy-D-glucose; dTDP-D-fucose; dTDP-4-dimethylamino-4,6-dideoxy-5-C-methyl-D-allose; dTDP-4-oxo-5-C-methyl-L-rhamnose; dTDP-4-amino-4,6-dideoxy-5-C-methyl-D-allose; dTDP-4-oxo-6-deoxy-D-glucose; dTDP-3-oxo-6-deoxy-D-glucose; dTDP-3-oxo-4,6-dideoxy-D-glucose; dTDP-3-amino-3,4,6-trideoxy-D-glucose; dTDP-D-desosamine; dTDP-6-deoxy-D-allose; dTDP-3-methyl-4-oxo-2,6-dideoxy-L-allose; dTDP-L-mycarose; Maltol; dTDP-L-megosamine; dTDP-L-olivose; dTDP-L-oleandrose; dTDP-4-oxo-2,6-dideoxy-D-glucose; dTDP-3-amino-3,6-dideoxy-D-glucose; dTDP-4-oxo-6-deoxy-D-allose; dTDP-4-oxo-2,6-dideoxy-L-mannose; dTDP-4-oxo-2,6-dideoxy-D-allose; dTDP-D-mycaminose; dTDP-3-amino-2,3,6-trideoxy-4-keto-D-glucose; dTDP-5-dimethyl-L-lyxose; dTDP-3-oxo-2,6-dideoxy-D-glucose; dTDP-2,6-dideoxy-D-kanosamine; dTDP-D-angolosamine; dTDP-4-oxo-2,3,6-trideoxy-D-glucose; dTDP-4-amino-2,3,4,6-tetradeoxy-D-glucose; dTDP-D-forosamine; dTDP-3-methyl-4-oxo-2,6-dideoxy-D-glucose; dTDP-3-amino-3,6-dideoxy-alpha-D-galactopyranose; dTDP-3-dimethylamino-3,6-dideoxy-alpha-D-galactopyranose; dTDP-3-dehydro-6-deoxy-alpha-D-galactopyranose; dTDP-3-acetamido-3,6-dideoxy-alpha-D-galactopyranose; dTDP-alpha-D-fucofuranose; dTDP-3-O-methyl-4-oxo-2,6-dideoxy-L-mannose; dTDP-3-N,N-dimethylamino-2,3,6-trideoxy-4-keto-D-glucose; dTDP-3-N,N-dimethylamino-4-oxo-2,3,6-trideoxy-L-allose; dTDP-4-hydroxyamino-4,6-dideoxy-alpha-D-glucose; dTDP-4-deoxy-4-thio-alpha-D-digitoxose; dTDP-3-O-methyl-beta-L-rhamnose; dTDP-4-oxo-alpha-D-xylose; dTDP-4-oxo-2-deoxy-alpha-D-pentos-2-ene; dTDP-4-oxo-2-deoxy-beta-L-xylose; dTDP-4-amino-2,4-dideoxy-beta-L-xylose; dTDP-4-methylamino-2,4-dideoxy-beta-L-xylose; dTDP-4-ethylamino-3-O-methyl-2,4-dideoxy-L-threo-pentopyranose; dTDP-3-methyl-4-oxo-alpha-D-ribopyranose; dTDP-madurosamine

Modules complete in this genome:
dTDP-L-Rha biosynthesis, Glc-1P => dTDP-L-Rha (M00793)

Related pathways:
Novobiocin biosynthesis; Amino sugar and nucleotide sugar metabolism; Streptomycin biosynthesis
